Riboflavin metabolism - Candidatus Pelagibacter ubique
KEGG pathway pub00740
Organism: Candidatus Pelagibacter ubique (Prokaryotes > Bacteria > Alphaproteobacteria > Pelagibacter)
Derived from the reference map by orthology, which does not show that the pathway is active here.
Only part of this genome's gene assignments is listed here.
Class: Metabolism > Metabolism of cofactors and vitamins

## Riboflavin biosynthesis, plants and bacteria, GTP => riboflavin/FMN/FAD (module M00125, partly present)
1. GTP => 2,5-Diamino-6-(5-phospho-D-ribosylamino)pyrimidin-4(3H)-one. GTP + 4 H2O <=> Formate + 2,5-Diamino-6-(5-phospho-D-ribosylamino)pyrimidin-4(3H)-one + 2 Orthophosphate (R00425, EC 3.5.4.25). Catalysed by 3,4-dihydroxy 2-butanone 4-phosphate synthase / GTP cyclohydrolase II: ribA (SAR11_1044).
2. 2,5-Diamino-6-(5-phospho-D-ribosylamino)pyrimidin-4(3H)-one => 5-Amino-6-(5'-phosphoribosylamino)uracil. 2,5-Diamino-6-(5-phospho-D-ribosylamino)pyrimidin-4(3H)-one + H2O <=> 5-Amino-6-(5'-phosphoribosylamino)uracil + Ammonia (R03459, EC 3.5.4.26). Catalysed by diaminohydroxyphosphoribosylaminopyrimidine deaminase / 5-amino-6-(5-phosphoribosylamino)uracil reductase: ribD (SAR11_1046).
3. 5-Amino-6-(5'-phosphoribosylamino)uracil => 5-Amino-6-(5'-phospho-D-ribitylamino)uracil. 5-Amino-6-(5'-phospho-D-ribitylamino)uracil + NADP+ <=> 5-Amino-6-(5'-phosphoribosylamino)uracil + NADPH + H+ (R03458, EC 1.1.1.193). Catalysed by diaminohydroxyphosphoribosylaminopyrimidine deaminase / 5-amino-6-(5-phosphoribosylamino)uracil reductase: ribD.
4. 5-Amino-6-(5'-phospho-D-ribitylamino)uracil => 5-Amino-6-(1-D-ribitylamino)uracil. Reaction R07280.
5. New starting compound: D-Ribulose 5-phosphate => L-3,4-Dihydroxybutan-2-one 4-phosphate. D-Ribulose 5-phosphate <=> L-3,4-Dihydroxybutan-2-one 4-phosphate + Formate (R07281, EC 4.1.99.12). Catalysed by 3,4-dihydroxy 2-butanone 4-phosphate synthase / GTP cyclohydrolase II: ribA.
6. 5-Amino-6-(1-D-ribitylamino)uracil + L-3,4-Dihydroxybutan-2-one 4-phosphate => 6,7-Dimethyl-8-(D-ribityl)lumazine. 5-Amino-6-(1-D-ribitylamino)uracil + L-3,4-Dihydroxybutan-2-one 4-phosphate <=> 6,7-Dimethyl-8-(D-ribityl)lumazine + 2 H2O + Orthophosphate (R04457, EC 2.5.1.78). Catalysed by 6,7-dimethyl-8-ribityllumazine synthase: ribH (SAR11_1043).
7. 6,7-Dimethyl-8-(D-ribityl)lumazine => Riboflavin. 2 6,7-Dimethyl-8-(D-ribityl)lumazine <=> Riboflavin + 5-Amino-6-(1-D-ribitylamino)uracil (R00066, EC 2.5.1.9). Catalysed by riboflavin synthase: ribB (SAR11_1045).
8. Riboflavin => FMN. ATP + Riboflavin <=> ADP + FMN (R00549, EC 2.7.1.26). Catalysed by riboflavin kinase / FMN adenylyltransferase: ribF (SAR11_0159).
9. FMN => FAD. ATP + FMN <=> Diphosphate + FAD (R00161, EC 2.7.7.2). Catalysed by riboflavin kinase / FMN adenylyltransferase: ribF.
